EIF5A hypusination in Rhadina sibilatrix

Class: Protein modification. Proteins placed by automatic annotation (unreviewed entries).

Member: deoxyhypusine monooxygenase (EC 1.14.99.29). Genes: Dohh (RHASIB_R12758, A0A7L2N5D3)
  [eIF5A protein]-deoxyhypusine + AH2 + O2 = [eIF5A protein]-hypusine + A + H2O [RHEA:14101]
